N-acetylneuraminate degradation in Aerococcus sanguinicola

Class: Amino-sugar metabolism. Proteins placed by automatic annotation (unreviewed entries).

Sub-pathway: D-fructose 6-phosphate from N-acetylneuraminate
Step 5 of 5: glucosamine-6-phosphate deaminase (EC 3.5.99.6). Genes: nagB (AWM72_07395, A0A0X8FC27)
  alpha-D-glucosamine 6-phosphate + H2O = beta-D-fructose 6-phosphate + NH4(+) [RHEA:12172]
